D-ribose degradation in Bradyrhizobium shewense

Class: Carbohydrate metabolism. Proteins placed by automatic annotation (unreviewed entries).

Sub-pathway: D-ribose 5-phosphate from beta-D-ribopyranose
Step 2 of 2: ribokinase (EC 2.7.1.15). Genes: rbsK (GA0061098_100139, A0A1C3TW98), rbsK (GA0061098_1001815, A0A1C3UFE7), rbsK (GA0061098_1002440, A0A1C3UUA9), rbsK (GA0061098_105814, A0A1C3XUC9)
  D-ribose + ATP = D-ribose 5-phosphate + ADP + H(+) [RHEA:13697]
